Iron-sulfur cluster biosynthesis in Aspergillus nidulans FGSC A4

Class: Cofactor biosynthesis. Proteins placed by automatic annotation (unreviewed entries).

Other members. Genes: ANIA_04655 (Q5B475)
